# Phytohormone action > auxin > transport > auxin efflux transporter (ABCB19)

Organism: Utricularia gibba
Source: MapMan bin assignment (PLAZA 5.0)

Genes assigned to this bin (2):
- unitig_736.g22227
- unitig_899.g15515

Identifier: 11.2.4.3
Parent bin: Phytohormone action > auxin > transport
